superpathway of scopolin and esculin biosynthesis

Organism: Zea mays NC350
Source: MaizeGDB_E2P2_NC350 E2P2 pathway table (computationally predicted pathway/genome database)
The source copy stores no step order; order and directions below are inferred from shared metabolites.

Identifier: PWY-7186
Synonyms: post-harvest physiological deterioration hydroxycoumarin and hydrocycoumarin glucoside biosynthesis; PPD hydroxycoumarin and hydrocycoumarin glucoside biosynthesis
Pathway class: Coumarins Biosynthesis

Summary (from the reference record of this pathway):
General Background In cassava, rapid post-harvest physiological deterioration (PPD) causes significant losses for farmers each year. Cassava is an important staple food crop in developing countries and serves as the second highest source of calories in sub-Saharan Africa. Unfortunately, around a quarter of the annual cassava crop can be lost due to PPD in Africa [PMID 21526968]. Therefore, efforts are underway to characterize the biochemical pathways that contribute to PPD. The formation of scopolin,scopoletin, esculin, and esculetin begins in cassava plants shortly after they are cut and there is strong evidence that scopoletin contributes to the deterioration of cassava tubers. Scopoletin (7-hydroxy-6-methoxy coumarin) is a hydroxycoumarin. It is found in a number of plant species including Arabidopsis, cassava, sweet potato, sunflower, cotton and tobacco [PMID 19004461, 18547395]. Scopoletin is thought to be involved in plant defense responses. In tobacco, accumulation of scopoletin was shown to strongly correlate with tobacco mosaic virus-induced localized acquired resistance [PMID 12060240]. Scopoletin appears to have many pharmacological effects as well, such as antidepressant [PMID 20599906], anti-arthritic [PMID 21078410],and anti-gastro-esophageal inflammatory [PMID 21163341]. It may also help to ameliorate insulin resistance [PMID 20886413] treat of hypertriglyceridemia [PMID 17786283]. In addition, it was also shown to have antitermite activity [PMID 20563628]. About This Pathway Despite the importance of this pathway for plant and human health, many details on the reactions and enzymes involved in scopolin and scopoletin biosynythesis remain unclear, and may differ between different species. The first reaction, presumably catalyzed by a phenylalanine ammonia lyase in cassava, is likely found in all species. However, the downstream reactions including hydroxylations, isomerizations, etc., are generally less-well characterized and likely less conserved. For instance, genetic and biochemical evidence in Arabidopsis support the conclusion that in this species scopoletin is derived from feruloyl-CoA, not ferulate [PMID 18547395], as shown in the scopoletin biosynthesis parthway. However, experiments carried out using isotopically labeled substrates did not reveal a CoA dependence for scopolin biosynthesis in cassava as depicted in this pathway [PMID 19004461]. At least three different biosynthetic routes for scopolin have been suggested [PMID 19004461] however, isotopic feeding experiments reveal that the dominant pathway for scopolin biosynthesis proceeds through ferulate. In contrast, esculetin and esculin are primarily made via 2'4'-dihydroxycinnamate. Only a small amount of esculetin is methylated to form scopoletin in Manihot esculenta [PMID 19004461].

Reaction steps:
1. UDP-α-D-glucose + scopoletin => H+ + scopolin + UDP (EC 2.4.1.128; SCOPOLETIN-GLUCOSYLTRANSFERASE-RXN)
   enzyme: scopoletin glucosyltransferase, encoded by Zm00036ab058750, Zm00036ab073210, Zm00036ab163050, Zm00036ab363770, Zm00036ab411330
2. S-adenosyl-L-methionine + trans-caffeate => H+ + ferulate + S-adenosyl-L-homocysteine (EC 2.1.1.68; RXN-1104)
   enzyme: caffeate O-methyltransferase, encoded by Zm00036ab177970

Genes (6): Zm00036ab058750, Zm00036ab073210, Zm00036ab163050, Zm00036ab363770, Zm00036ab411330, Zm00036ab177970
